Phenylalanine, tyrosine and tryptophan biosynthesis - Cellulomonas fimi
KEGG pathway cfi00400
Organism: Cellulomonas fimi (Prokaryotes > Bacteria > Actinomycetota > Cellulomonas)
The steps and any description are KEGG's general ones. This genome's genes are matched to them by orthology.
Class: Metabolism > Amino acid metabolism

[Shikimate pathway, phosphoenolpyruvate + erythrose-4P => chorismate (module M00022, partly present)]
1) Phosphoenolpyruvate + D-Erythrose 4-phosphate => 2-Dehydro-3-deoxy-D-arabino-heptonate 7-phosphate. Phosphoenolpyruvate + D-Erythrose 4-phosphate + H2O <=> 2-Dehydro-3-deoxy-D-arabino-heptonate 7-phosphate + Orthophosphate (R01826, EC 2.5.1.54). Catalysed by 3-deoxy-7-phosphoheptulonate synthase: Celf_2170.
2) 2-Dehydro-3-deoxy-D-arabino-heptonate 7-phosphate => 3-Dehydroquinate. 2-Dehydro-3-deoxy-D-arabino-heptonate 7-phosphate <=> 3-Dehydroquinate + Orthophosphate (R03083, EC 4.2.3.4). Catalysed by 3-dehydroquinate synthase: Celf_1991.
3) 3-Dehydroquinate <=> 3-Dehydroshikimate. 3-Dehydroquinate <=> 3-Dehydroshikimate + H2O (R03084, EC 4.2.1.10). Catalysed by 3-dehydroquinate dehydratase II: Celf_1990.
4) 3-Dehydroshikimate <=> Shikimate. Reaction R02413. No gene is listed for this step.
5) Shikimate => Shikimate 3-phosphate. ATP + Shikimate <=> ADP + Shikimate 3-phosphate (R02412, EC 2.7.1.71). Catalysed by shikimate kinase: Celf_1992.
6) Shikimate 3-phosphate <=> 5-O-(1-Carboxyvinyl)-3-phosphoshikimate. Phosphoenolpyruvate + Shikimate 3-phosphate <=> Orthophosphate + 5-O-(1-Carboxyvinyl)-3-phosphoshikimate (R03460, EC 2.5.1.19). Catalysed by 3-phosphoshikimate 1-carboxyvinyltransferase: Celf_2666.
7) 5-O-(1-Carboxyvinyl)-3-phosphoshikimate => Chorismate. 5-O-(1-Carboxyvinyl)-3-phosphoshikimate <=> Chorismate + Orthophosphate (R01714, EC 4.2.3.5). Catalysed by chorismate synthase: Celf_1993.

[Tryptophan biosynthesis, chorismate => tryptophan (module M00023, partly present)]
1) Chorismate => Anthranilate. Chorismate + Ammonia <=> Anthranilate + Pyruvate + H2O (R00985, EC 4.1.3.27). Catalysed by anthranilate synthase component I: Celf_1801. Alternatively: Chorismate + L-Glutamine <=> Anthranilate + Pyruvate + L-Glutamate (R00986, EC 4.1.3.27). Catalysed by anthranilate synthase component I: Celf_1801.
2) Anthranilate <=> N-(5-Phospho-D-ribosyl)anthranilate. N-(5-Phospho-D-ribosyl)anthranilate + Diphosphate <=> Anthranilate + 5-Phospho-alpha-D-ribose 1-diphosphate (R01073, EC 2.4.2.18). Catalysed by anthranilate phosphoribosyltransferase: Celf_2180.
3) N-(5-Phospho-D-ribosyl)anthranilate <=> 1-(2-Carboxyphenylamino)-1-deoxy-D-ribulose 5-phosphate (R03509, EC 5.3.1.24). Catalysed by phosphoribosyl isomerase A: Celf_1636.
4) 1-(2-Carboxyphenylamino)-1-deoxy-D-ribulose 5-phosphate <=> Indoleglycerol phosphate. 1-(2-Carboxyphenylamino)-1-deoxy-D-ribulose 5-phosphate <=> Indoleglycerol phosphate + CO2 + H2O (R03508, EC 4.1.1.48). Catalysed by indole-3-glycerol phosphate synthase: Celf_1807.
5) Indoleglycerol phosphate <=> L-Tryptophan. L-Serine + Indoleglycerol phosphate <=> L-Tryptophan + D-Glyceraldehyde 3-phosphate + H2O (R02722, EC 4.2.1.20). Catalysed by tryptophan synthase alpha chain: Celf_1809; tryptophan synthase beta chain: Celf_1808; tryptophan synthase beta chain: Celf_1658.

[Phenylalanine biosynthesis, chorismate => phenylpyruvate => phenylalanine (module M00024, partly present)]
1) Chorismate <=> Prephenate (R01715, EC 5.4.99.5). Catalysed by chorismate mutase: Celf_1437.
2) Prephenate => Phenylpyruvate. Prephenate <=> Phenylpyruvate + H2O + CO2 (R01373, EC 4.2.1.51). Catalysed by prephenate dehydratase: Celf_3606.
3) Phenylpyruvate <=> L-Phenylalanine. L-Phenylalanine + 2-Oxoglutarate <=> Phenylpyruvate + L-Glutamate (R00694, EC 2.6.1.1, 2.6.1.9). Catalysed by aspartate aminotransferase: Celf_0981; histidinol-phosphate aminotransferase: Celf_0250, Celf_1632.

[Tyrosine biosynthesis, chorismate => HPP => tyrosine (module M00025, partly present)]
1) Chorismate <=> Prephenate. Reaction R01715 (Celf_1437), as in step 1 of module M00024.
2) Prephenate <=> 3-(4-Hydroxyphenyl)pyruvate. Prephenate + NAD+ <=> 3-(4-Hydroxyphenyl)pyruvate + CO2 + NADH + H+ (R01728, EC 1.3.1.12). Catalysed by prephenate dehydrogenase: Celf_1881.
3) 3-(4-Hydroxyphenyl)pyruvate <=> L-Tyrosine. L-Tyrosine + 2-Oxoglutarate <=> 3-(4-Hydroxyphenyl)pyruvate + L-Glutamate (R00734, EC 2.6.1.1, 2.6.1.9). Catalysed by aspartate aminotransferase: Celf_0981; histidinol-phosphate aminotransferase: Celf_0250, Celf_1632.

[Further reactions]
  L-Arogenate => L-Phenylalanine. L-Arogenate <=> L-Phenylalanine + H2O + CO2 (R00691, EC 4.2.1.51). Catalysed by prephenate dehydratase: Celf_3606.
  Indoleglycerol phosphate <=> Indole. Indoleglycerol phosphate <=> Indole + D-Glyceraldehyde 3-phosphate (R02340, EC 4.2.1.20). Catalysed by tryptophan synthase alpha chain: Celf_1809; tryptophan synthase beta chain: Celf_1808; tryptophan synthase beta chain: Celf_1658.
  Indole => L-Tryptophan. L-Serine + Indole <=> L-Tryptophan + H2O (R00674, EC 4.2.1.20). Catalysed by tryptophan synthase alpha chain: Celf_1809; tryptophan synthase beta chain: Celf_1808; tryptophan synthase beta chain: Celf_1658.
  L-Phenylalanine => L-Tyrosine. Tetrahydrobiopterin + L-Phenylalanine + Oxygen <=> Dihydrobiopterin + L-Tyrosine + H2O (R01795, EC 1.14.16.1). Catalysed by phenylalanine-4-hydroxylase: Celf_2069.
